ethanol degradation II

Organism: Saccharomyces cerevisiae S288C
Source: YeastCyc 27.5
This pathway was predicted computationally in this organism.

Steps:
1. ethanol + NAD+ <=> acetaldehyde + NADH + H+ (EC 1.1.1.1; ALCOHOL-DEHYDROG-RXN)
   enzyme: alcohol dehydrogenase, encoded by ADH5 (YBR145W); evidence: experimental, PMID 12499363. Note: Dickinson et al have shown that any one of the ethanol dehydrogenases (Adh1, Adh2, Adh3, Adh4, Adh5), as well as the formaldehyde dehydrogenase Sfa1, can catalyze the final step of amino acid catabolism (conversion of an aldehyde to a long chain or complex alcohol) in the yeast Saccharomyces cerevisiae [PMID 12499363].
   enzyme: ethanol dehydrogenase, encoded by ADH3 (YMR083W); evidence: experimental, PMID 3546317
   enzyme: ethanol dehydrogenase, encoded by ADH2 (YMR303C); evidence: experimental, PMID 12499363
   enzyme: ethanol dehydrogenase, encoded by ADH1 (YOL086C); evidence: experimental, PMID 320000
   enzyme: alcohol dehydrogenase IV, encoded by ADH4 (YGL256W)
2. acetaldehyde + H2O + NAD+ => acetate + NADH + 2 H+ (EC 1.2.1.3; RXN66-3)
   enzyme: aldehyde dehydrogenase (NAD(+)), encoded by ALD2 (YMR170C), ALD3 (YMR169C)
3. coenzyme A + acetate + ATP <=> acetyl-CoA + diphosphate + AMP (EC 6.2.1.1; ACETATE--COA-LIGASE-RXN)
   enzyme: acetyl CoA synthetase, encoded by ACS1 (YAL054C), ACS2 (YLR153C); evidence: experimental, PMID 8910545

Genes (12): ADH5, ADH3, ADH2, ADH1, ADH4, ALD2, ALD3, ACS1, ACS2, HFD1, ALD5, ALD4

Identifier: PWY66-21
Pathway class: Ethanol Degradation
Evidence: computational
